Organism: Lasallia pustulata. Proteins placed by automatic annotation (unreviewed entries).

Member: triose-phosphate isomerase (EC 5.3.1.1). Genes: A0A1W5CS89, A0A1W5D119
  D-glyceraldehyde 3-phosphate = dihydroxyacetone phosphate [RHEA:18585]
Member: pyruvate carboxylase (EC 6.4.1.1). Genes: A0A1W5D2Z1
  hydrogencarbonate + pyruvate + ATP = oxaloacetate + ADP + phosphate + H(+) [RHEA:20844]

Pathway: gluconeogenesis (carbohydrate biosynthesis) in Lasallia pustulata.
